D-alanine biosynthesis in Psychromonas ingrahamii 37

Class: Amino-acid biosynthesis. Proteins placed by automatic annotation (unreviewed entries).

Sub-pathway: D-alanine from L-alanine
Step 1 of 1: alanine racemase (EC 5.1.1.1). Genes: Ping_0191 (A1SRE4), Ping_2084 (A1SWG9)
  L-alanine = D-alanine [RHEA:20249]
